Nucleotides in Bryobacter aggregatus MPL3
Subsystem of EMBL GEMs Bryobacter aggregatus MPL3, a genome-scale metabolic model of Bryobacter aggregatus MPL3. It holds 4 reactions and 4 genes.
The model file names no subsystems; reactions are grouped by the subsystem or pathway that their identifiers have in BiGG, VMH, KEGG or MetaCyc, so a group may be only a fragment of its pathway.

reaction | equation | compartment | EC | gene rule | PMID
ADKd: Adenylate kinase (d form) | DAMP + DATP <-> 2 DADP | cytosol | - | WP_031497893.1 or WP_080507597.1 | -
CPK1: Adenylate kinase | CMP + CTP <-> 2 CDP | cytosol | - | WP_031497893.1 | -
CYTK2_1: Adenylate kinase | CTP + DCMP <-> CDP + DCDP | cytosol | - | WP_031497893.1 | -
SADT: Sulfate adenylyltransferase | ATP + H+ + Sulfate -> Adenosine 5'-phosphosulfate + Diphosphate | cytosol | 2.7.7.4 | WP_051670263.1 and WP_051670265.1 | -